# Protein homeostasis > ubiquitin-proteasome system > N-degron pathways > Pro/N-degron pathway > GID ubiquitination complex > component GID7

Organism: Dioscorea dumetorum
Source: MapMan bin assignment (PLAZA 5.0)

Genes assigned to this bin (4):
- DDU407G0428
- DDU693G0030
- DDU479G0101
- DDU692G0005

Identifier: 19.2.1.3.1.7
Parent bin: Protein homeostasis > ubiquitin-proteasome system > N-degron pathways > Pro/N-degron pathway > GID ubiquitination complex
